# B cell receptor signaling pathway - Balaenoptera acutorostrata scammoni (minke whale)
KEGG pathway bacu04662
Organism: Balaenoptera acutorostrata scammoni (minke whale) (Eukaryotes > Animals > Mammals > Artiodactyla)
Projected from a reference pathway through KEGG orthologs, so not all of it need apply to this organism.
Class: Organismal Systems > Immune system

B cells are an important component of adaptive immunity. They produce and secrete millions of different antibody molecules, each of which recognizes a different (foreign) antigen. The B cell receptor (BCR) is an integral membrane protein complex that is composed of two immunoglobulin (Ig) heavy chains, two Ig light chains and two heterodimers of Ig-alpha and Ig-beta. After BCR ligation by antigen, three main protein tyrosine kinases (PTKs) -the SRC-family kinase LYN, SYK and the TEC-family kinase BTK- are activated. Phosphatidylinositol 3-kinase (PI3K) and phospholipase C-gamma 2 (PLC-gamma 2) are important downstream effectors of BCR signalling. This signalling ultimately results in the expression of immediate early genes that further activate the expression of other genes involved in B cell proliferation, differentiation and Ig production as well as other processes.

[Interactions and regulation (reference wiring, genes placed by orthology)]
* 103002153 [IGH] group (103002153 [IGH], 103002419 [IGH], 103003240 [IGH], 103004077 [IGH]) activates LYN.
* LYN phosphorylates CD79A, CD79B, BTK, SYK and CD19.
* LYN activates DAPP1 by phosphorylation.
* LYN activates BANK1.
* SYK phosphorylates BLNK and PLCG2.
* SYK activates PIK3AP1 by phosphorylation.
* BLNK binds BTK and GRB2.
* BTK phosphorylates PLCG2.
* PLCG2 binds BLNK.
* PLCG2 is linked to RASGRP3 and PRKCB via Diacylglycerol.
* PLCG2 activates D-myo-Inositol 1,4,5-trisphosphate.
* PRKCB activates CARD11 by phosphorylation.
* RASGRP3 activates HRAS/KRAS/NRAS.
* HRAS/KRAS/NRAS acts indirectly on FOS/JUN/103014668 [JUN].
* HRAS/KRAS/NRAS activates RAF1.
* RAF1 activates MAP2K1/MAP2K2 by phosphorylation.
* MAP2K1/MAP2K2 activates MAPK1/MAPK3 by phosphorylation.
* MAPK1/MAPK3 activates FOS/JUN/103014668 [JUN] by phosphorylation.
* GRB2 binds SOS1/SOS2.
* SOS1/SOS2 activates RASGRP3.
* PIK3AP1 binds PIK3CA group (PIK3CA, PIK3CB, PIK3CD, PIK3R1, PIK3R3, PIK3R2).
* PIK3CA group is linked to AKT3/AKT2/AKT1 via Phosphatidylinositol-3,4,5-trisphosphate.
* AKT3/AKT2/AKT1 inhibits GSK3B by phosphorylation.
* AKT3/AKT2/AKT1 phosphorylates the complex of IKBKB + IKBKG + CHUK.
* DAPP1 activates RAC1/RAC2/RAC3.
* BANK1 binds PLCG2.
* CD19 activates PIK3CA group and VAV2/VAV1/VAV3.
* PTPN6 binds LILRB3/103000377 [LILR]/103019133 [LILR], CD22 and CD72.
* PTPN6 inhibits BTK and SYK by dephosphorylation.
* BLK binds BANK1.
* BLK activates PLCG2 by phosphorylation.
* VAV2/VAV1/VAV3 binds BLNK.
* VAV2/VAV1/VAV3 activates RAC1/RAC2/RAC3.
* Calcium cation activates PPP3CA group (PPP3CA, PPP3CC, PPP3CB, PPP3R2).
* PPP3CA group dephosphorylates NFATC2/NFATC1/NFATC3.
* INPP5D/INPPL1 binds FCGR2B.
* INPP5D/INPPL1 inhibits Phosphatidylinositol-3,4,5-trisphosphate by dephosphorylation.
* The complex of MALT1 + BCL10 + CARD11 activates IKBKG by ubiquitination.
* IKBKB phosphorylates NFKBIB/NFKBIA/NFKBIE.
* NFKBIB/NFKBIA/NFKBIE dissociates from NFKB1/RELA.

[Genes]
* FOS (102997242): Fos proto-oncogene, AP-1 transcription factor subunit [K04379]
* PPP3CA (102997475): protein phosphatase 3 catalytic subunit alpha [K04348; EC 3.1.3.16]
* BANK1 (102997944): B-cell scaffold protein with ankyrin repeats 1 [K26239]
* CD72 (102998059): CD72 molecule [K06504]
* GSK3B (102998893): glycogen synthase kinase 3 beta [K03083; EC 2.7.11.26]
* CR2 (102998901): complement C3d receptor 2 [K04012]
* SOS1 (102999196): SOS Ras/Rac guanine nucleotide exchange factor 1 [K03099]
* NFKB1 (102999230): nuclear factor kappa B subunit 1 [K02580]
* NFATC1 (102999338): nuclear factor of activated T-cells 1 [K04446]
* INPPL1 (102999607): inositol polyphosphate phosphatase like 1 [K15909; EC 3.1.3.86]
* MAPK1 (102999619): mitogen-activated protein kinase 1 [K04371; EC 2.7.11.24]
* 103000377: leukocyte immunoglobulin-like receptor subfamily B member 3-like [K06512]
* BLK (103000707): BLK proto-oncogene, Src family tyrosine kinase [K08890; EC 2.7.10.2]
* LILRB3 (103000930): leukocyte immunoglobulin like receptor B3 [K06512]
* JUN (103001311): transcription factor AP-1-like [K04448]
* LYN (103001606): LYN proto-oncogene, Src family tyrosine kinase [K05854; EC 2.7.10.2]
* AKT3 (103002026): AKT serine/threonine kinase 3 [K04456; EC 2.7.11.1]
* VAV2 (103002083): vav guanine nucleotide exchange factor 2 [K05730]
* 103002153: putative V-set and immunoglobulin domain-containing-like protein IGHV4OR15-8-like [K06856]
* NFKBIA (103002206): NFKB inhibitor alpha [K04734]
* 103002419: putative V-set and immunoglobulin domain-containing-like protein IGHV4OR15-8-like [K06856]
* MAPK3 (103002590): mitogen-activated protein kinase 3 [K04371; EC 2.7.11.24]
* CARD11 (103003089): caspase recruitment domain family member 11 [K07367]
* 103003240: putative V-set and immunoglobulin domain-containing-like protein IGHV4OR15-8-like [K06856]
* 103004077: putative V-set and immunoglobulin domain-containing-like protein IGHV4OR15-8-like [K06856]
* AKT2 (103004139): AKT serine/threonine kinase 2 [K04456; EC 2.7.11.1]
* NRAS (103004931): neuroblastoma RAS viral oncogene homolog [K07828]
* PTPN6 (103005216): protein tyrosine phosphatase, non-receptor type 6 [K05697; EC 3.1.3.48]
* RAC2 (103006132): ras-related C3 botulinum toxin substrate 2 (rho family, small GTP binding protein Rac2) [K07860]
* HRAS (103006545): HRas proto-oncogene, GTPase [K02833]
* NFKBIB (103006581): NFKB inhibitor beta [K02581]
* PIK3R1 (103007464): phosphoinositide-3-kinase regulatory subunit 1 [K02649]
* BTK (103007481): Bruton tyrosine kinase [K07370; EC 2.7.10.2]
* RAC1 (103007995): ras-related C3 botulinum toxin substrate 1 (rho family, small GTP binding protein Rac1) [K04392]
* FCGR2B (103008029): low affinity immunoglobulin gamma Fc region receptor II-like [K12560]
* PIK3R3 (103008077): phosphoinositide-3-kinase regulatory subunit 3 [K02649]
* MALT1 (103008221): MALT1 paracaspase [K07369; EC 3.4.22.-]
* INPP5D (103008465): inositol polyphosphate-5-phosphatase D [K03084; EC 3.1.3.86]
* PPP3CC (103008480): protein phosphatase 3 catalytic subunit gamma [K04348; EC 3.1.3.16]
* PIK3R2 (103009307): phosphoinositide-3-kinase regulatory subunit 2 [K02649]
* PPP3CB (103009446): protein phosphatase 3 catalytic subunit beta [K04348; EC 3.1.3.16]
* PPP3R2 (103009602): protein phosphatase 3 regulatory subunit B, beta [K06268]
* CD22 (103009811): CD22 molecule [K06467]
* PIK3AP1 (103009938): phosphoinositide-3-kinase adaptor protein 1 [K12230]
* GRB2 (103010512): growth factor receptor bound protein 2 [K04364]
* RASGRP3 (103011501): RAS guanyl releasing protein 3 [K12362]
* NFKBIE (103011510): NFKB inhibitor epsilon [K05872]
* CD79A (103012436): CD79a molecule [K06506]
* PRKCB (103012542): protein kinase C beta [K19662; EC 2.7.11.13]
* PIK3CA (103012691): phosphatidylinositol-4,5-bisphosphate 3-kinase catalytic subunit alpha [K00922; EC 2.7.1.153]
* PIK3CB (103012931): phosphatidylinositol-4,5-bisphosphate 3-kinase catalytic subunit beta [K00922; EC 2.7.1.153]
* BLNK (103013003): B-cell linker [K07371]
* AKT1 (103013147): AKT serine/threonine kinase 1 [K04456; EC 2.7.11.1]
* SYK (103013608): spleen associated tyrosine kinase [K05855; EC 2.7.10.2]
* PIK3CD (103014043): phosphatidylinositol-4,5-bisphosphate 3-kinase catalytic subunit delta [K00922; EC 2.7.1.153]
* RAF1 (103014337): Raf-1 proto-oncogene, serine/threonine kinase [K04366; EC 2.7.11.1]
* 103014668: transcription factor AP-1-like [K04448]
* PLCG2 (103014764): phospholipase C gamma 2 [K05859; EC 3.1.4.11]
* IKBKB (103015119): inhibitor of nuclear factor kappa B kinase subunit beta [K07209; EC 2.7.11.10]
* CHUK (103015414): conserved helix-loop-helix ubiquitous kinase [K04467; EC 2.7.11.10]
* KRAS (103015457): KRAS proto-oncogene, GTPase [K07827]
* BCL10 (103015826): B-cell CLL/lymphoma 10 [K07368]
* NFATC3 (103017260): nuclear factor of activated T-cells 3 [K17333]
* MAP2K1 (103017381): mitogen-activated protein kinase kinase 1 [K04368; EC 2.7.12.2]
* NFATC2 (103017564): nuclear factor of activated T-cells 2 [K17332]
* CD79B (103017627): CD79b molecule [K06507]
* IKBKG (103017855): NF-kappa-B essential modulator-like [K07210]
* DAPP1 (103018083): dual adaptor of phosphotyrosine and 3-phosphoinositides 1 [K12229]
* MAP2K2 (103018627): mitogen-activated protein kinase kinase 2 [K04369; EC 2.7.12.2]
* VAV1 (103018979): vav guanine nucleotide exchange factor 1 [K05730]
* VAV3 (103019070): vav guanine nucleotide exchange factor 3 [K05730]
* 103019133: leukocyte immunoglobulin-like receptor subfamily B member 4-like [K06512]
* RAC3 (103019253): ras-related C3 botulinum toxin substrate 3 (rho family, small GTP binding protein Rac3) [K07861]
* SOS2 (103019365): SOS Ras/Rho guanine nucleotide exchange factor 2 [K03099]
* RELA (103019614): RELA proto-oncogene, NF-kB subunit [K04735]
* CD81 (103020460): CD81 molecule [K06508]
* CD19 (103020999): CD19 molecule [K06465]

[Compounds on the reference map, across all species]
Calcium cation; Diacylglycerol; D-myo-Inositol 1,4,5-trisphosphate; Phosphatidylinositol-3,4,5-trisphosphate

[Related pathways]
* MAPK signaling pathway; Calcium signaling pathway; NF-kappa B signaling pathway; Ubiquitin mediated proteolysis; PI3K-Akt signaling pathway; Complement and coagulation cascades; Regulation of actin cytoskeleton
